RNA processing > RNA modification > tRNA methylation > tRNA cytidine-methyltransferase (TRM140)
Eucalyptus grandis, MapMan bin assignment (PLAZA 5.0)

Identifier: 16.5.7.13
Parent bin: RNA processing > RNA modification > tRNA methylation

Genes assigned to this bin (2):
- Eucgr.C03062
- LOC104450002 (uncharacterized methyltransferase C3H7.11)
